Prostaglandin biosynthesis in Haemonchus contortus
Subsystem of Haecon_GEMv04 (haecon-GEM), a genome-scale metabolic model of Haemonchus contortus. It holds 53 reactions and 17 genes.

- 6-oxo-prostaglandin F1alpha <=> H2O + prostaglandin I2 in the endoplasmic reticulum. MAR01310, no gene assigned. PMID 10534257.
- prostaglandin H2 => prostaglandin E2 in the cytosol. (5Z,13E)-(15S)-9alpha,11alpha-epidioxy-15-hydroxyprosta-5,13- dienoate E-isomerase (EC 5.3.99.3), encoded by V3C99_018914. PMID 10922363.
- H2O + prostaglandin B2 <=> prostaglandin E2 in the cytosol. MAR01324, no gene assigned. PMID 11447235.
- H2O + prostaglandin-PGE2-glyceryl ester <=> glycerol + H+ + prostaglandin E2 in the cytosol. MAR01341 (EC 3.1.-.-), no gene assigned. PMID 11447235.
- H2O + prostaglandin-PGE2-1-glyceryl ester <=> glycerol + H+ + prostaglandin E2 in the cytosol. MAR01342 (EC 3.1.-.-), no gene assigned. PMID 11447235.
- H2O + prostaglandin-PGE2-3-glyceryl ester <=> glycerol + H+ + prostaglandin E2 in the cytosol. MAR01343 (EC 3.1.-.-), no gene assigned. PMID 11447235.
- 2-arachidonoylglycerol + H2O <=> arachidonate + glycerol + H+ in the cytosol. MAR01347 (EC 3.5.1.99), encoded by V3C99_009992 or V3C99_009994. PMID 12023533, 11585048.
- arachidonate + ethanolamine => anandamide + H2O in the cytosol. fatty acylamide amidohydrolase (EC 3.5.1.99), encoded by V3C99_009992 or V3C99_009994. PMID 11585048, 12023533, 12060782.
- arachidonate + O2 => 8-peroxy-(5Z,9E,11Z,14Z)-eicosatetraenoate + H+ in the cytosol. MAR01355, no gene assigned. PMID 2123555.
- 8-peroxy-(5Z,9E,11Z,14Z)-eicosatetraenoate + ascorbate + O2 => 5,9-cyclo-6,8-cycloperoxy-12-hydroperoxy-(10E,14Z)-eicosadienoate + monodehydroascorbate in the cytosol. MAR01356, no gene assigned. PMID 2123555.
- 5,9-cyclo-6,8-cycloperoxy-12-hydroperoxy-(10E,14Z)-eicosadienoate + 2 ascorbate => 5,9-cyclo-6,8,12-trihydroxy-(10E,14Z)-eicosadienoic acid + 2 dehydroascorbic acid + H2O in the cytosol. MAR01357, no gene assigned. PMID 2123555.
- arachidonate + O2- => 9-peroxy-(5Z,7E,11Z,14Z)-eicosatetraenoate + H+ in the cytosol. MAR01358, no gene assigned. PMID 2123555.
- 9-peroxy-(5Z,7E,11Z,14Z)-eicosatetraenoate + ascorbate + O2 => 9,11-cycloperoxy-5-hydroperoxy-(6E,14Z)-eicosadienoate + monodehydroascorbate in the cytosol. MAR01359, no gene assigned. PMID 2123555.
- 9,11-cycloperoxy-5-hydroperoxy-(6E,14Z)-eicosadienoate + 2 ascorbate => 5,9,11-trihydroxyprosta-(6E,14Z)-dien-1-oate + 2 dehydroascorbic acid + H2O in the cytosol. MAR01360, no gene assigned. PMID 2123555.
- arachidonate + O2- => 11-peroxy-(5Z,8Z,12E,14Z)-eicosatetraenoate + H+ in the cytosol. MAR01361, no gene assigned. PMID 2123555.
- 11-peroxy-(5Z,8Z,12E,14Z)-eicosatetraenoate + ascorbate + O2 => 9,11-cycloperoxy-15-hydroperoxy-(5Z,13E)-eicosadienoate + monodehydroascorbate in the cytosol. MAR01362, no gene assigned. PMID 2123555.
- 9,11,15-trihydroxyprosta-(5Z,13E)-dien-1-oate + H2O <=> 9,11-cycloperoxy-15-hydroperoxy-(5Z,13E)-eicosadienoate + 4 H+ in the cytosol. MAR01363, no gene assigned. PMID 2123555.
- arachidonate + O2- => 12-peroxy-(5Z,8Z,10E,14Z)-eicosatetraenoate + H+ in the cytosol. MAR01364, no gene assigned. PMID 2123555.
- 12-peroxy-(5Z,8Z,10E,14Z)-eicosatetraenoate + ascorbate + O2 => 11,15-cyclo-12,14-cycloperoxy-8-hydroperoxy-(5Z,9E)-eicosadienoate + monodehydroascorbate in the cytosol. MAR01365, no gene assigned. PMID 2123555.
- 11,15-cyclo-12,14-cycloperoxy-8-hydroperoxy-(5Z,9E)-eicosadienoate + 4 H+ <=> 11,15-cyclo-8,12,14-trihydroxy-(5Z,9E)-eicosadienoic acid + H2O in the cytosol. MAR01366, no gene assigned. PMID 2123555.
- H2O + thromboxane A2 <=> thromboxane B2 in the endoplasmic reticulum. MAR01315, no gene assigned.
- 11-dehydro-thromboxane B2 + H+ + NADH <=> NAD+ + thromboxane B2 in the cytosol. NAD Dependent 11-Hydroxythromboxane B2 Dehydrogenase, no gene assigned.
- 6-oxo-prostaglandin E1 + H+ + NADH <=> 6-oxo-prostaglandin F1alpha + NAD+ in the cytosol. MAR01319, no gene assigned.
- 6-oxo-prostaglandin F1alpha <=> H2O + prostaglandin I2 in the cytosol. MAR01318, no gene assigned.
- 6-oxo-prostaglandin F1alpha + 2 H+ + 2 NADH <=> H2O + 2 NAD+ + prostaglandin F1alpha in the cytosol. MAR01320, no gene assigned.
- prostaglandin A2 <=> prostaglandin C2 in the cytosol. MAR01322 (EC 5.3.-.-), no gene assigned. PMID 234423.
- prostaglandin B2 <=> prostaglandin C2 in the cytosol. MAR01323 (EC 5.3.3.9), no gene assigned. PMID 234423.
- 15-keto-prostaglandin F2alpha + H+ + NADH <=> NAD+ + prostaglandin F2alpha in the cytosol. (5Z,13E)-(15S)-9alpha,11alpha,15-Trihydroxyprosta-5,13-dienoate:NAD+ 15-oxidoreductase, no gene assigned.
- NADP+ + prostaglandin F2alpha => H+ + NADPH + prostaglandin E2 in the cytosol. (5Z,13E)-(15S)-9alpha,11alpha,15-trihydroxyprosta-5,13-dienoate:NADP+ 9-oxidoreductase (EC 1.1.1.184, 1.1.1.189), encoded by V3C99_007878.
- prostaglandin H2 => prostaglandin D2 in the cytosol. (5Z,13E)-(15S)-9alpha,11alpha-epidioxy-15-hydroxyprosta-5,13- dienoate D-isomerase (EC 5.3.99.2), encoded by V3C99_008196 or V3C99_010488 or V3C99_011365 or V3C99_011366 or V3C99_011368 or V3C99_011369 or V3C99_011370 or V3C99_011371 or V3C99_011372.
- H2O + prostaglandin J2 <=> prostaglandin D2 in the cytosol. MAR01332, no gene assigned. PMID 9755286, 10200320, 11786541, 8521498.
- 15-deoxy-PGD2 + H2O <=> prostaglandin D2 in the cytosol. MAR01334, no gene assigned. PMID 8521498, 11786541.
- 15-dehydro-prostaglandin D2 + H+ + NADPH <=> NADP+ + prostaglandin D2 in the cytosol. (5Z,13E)-(15S)-9alpha,15-dihydroxy-11-oxoprosta-5,13-dienoate:NADP+ 15-oxidoreductase, no gene assigned.
- 15-deoxy-delta-12,14-PGD2 + H2O <=> prostaglandin D2 in the cytosol. MAR01338, no gene assigned.
- 9-deoxy-delta12-PGD2 + H2O <=> 2 H+ + prostaglandin D2 in the cytosol. MAR01383, no gene assigned. PMID 9755286.
- H2O + prostaglandin J2 <=> prostaglandin D2 in the endoplasmic reticulum. MAR01333, no gene assigned. PMID 9755286, 10200320, 11786541, 8521498.
- delta-12-prostaglandin J2 + H2O <=> prostaglandin D2 in the endoplasmic reticulum. MAR01335, no gene assigned. PMID 9755286.
- 13,14-dihydro-15-keto-PGD2 <=> 15-dehydro-prostaglandin D2 + 2 H+ in the cytosol. MAR01337, no gene assigned.
- H2O + prostaglandin-PGB2-glyceryl ester <=> prostaglandin-PGE2-glyceryl ester in the cytosol. MAR01345, no gene assigned. PMID 11447235.
- 1-lyso-2-arachidonoyl-phosphatidate + H2O <=> 2-arachidonoylglycerol + Pi in the cytosol. MAR01352 (EC 3.1.3.4), encoded by V3C99_014798. PMID 11641243.
- GSH + prostaglandin A2 <=> S-(PGA2)-glutathione in the cytosol. MAR01370 (EC 2.5.1.18), encoded by V3C99_001285 or V3C99_002273 or V3C99_008196 or V3C99_010488 or V3C99_011365 or V3C99_011366 or V3C99_011368 or V3C99_011369 or V3C99_011370 or V3C99_011371 or V3C99_011372 or V3C99_018865. PMID 9755286.
- 15-deoxy-delta-12,14-PGJ2 + H2O <=> delta-12-prostaglandin J2 in the cytosol. MAR01374, no gene assigned.
- delta-12-prostaglandin J2 <=> prostaglandin J2 in the cytosol. MAR01373, no gene assigned.
- GSH + prostaglandin J2 <=> S-(PGJ2)-glutathione in the cytosol. MAR01367 (EC 1.1.1.188, 2.5.1.18), encoded by V3C99_001285 or V3C99_002273 or V3C99_008196 or V3C99_010488 or V3C99_011365 or V3C99_011366 or V3C99_011368 or V3C99_011369 or V3C99_011370 or V3C99_011371 or V3C99_011372 or V3C99_018865. PMID 9755286.
- 15-deoxy-prostaglandin J2 + H2O <=> prostaglandin J2 in the cytosol. MAR01375, no gene assigned. PMID 10200320, 8521498, 11786541.
- 15-deoxy-prostaglandin J2 + H2O <=> delta-12-prostaglandin J2 in the cytosol. MAR01376, no gene assigned. PMID 11786541, 8521498.
- delta-12-prostaglandin J2 + GSH <=> S-(9-deoxy-delta9,12-PGD2)-glutathione in the cytosol. MAR01379 (EC 2.5.1.18), encoded by V3C99_001285 or V3C99_002273 or V3C99_008196 or V3C99_010488 or V3C99_011365 or V3C99_011366 or V3C99_011368 or V3C99_011369 or V3C99_011370 or V3C99_011371 or V3C99_011372 or V3C99_018865. PMID 9755286.
- 9-deoxy-delta12-PGD2 + GSH <=> S-(9-deoxy-delta12-PGD2)-glutathione in the cytosol. MAR01384 (EC 2.5.1.18), encoded by V3C99_001285 or V3C99_002273 or V3C99_008196 or V3C99_010488 or V3C99_011365 or V3C99_011366 or V3C99_011368 or V3C99_011369 or V3C99_011370 or V3C99_011371 or V3C99_011372 or V3C99_018865. PMID 9755286.
- 15(S)-HETrE + H2O <=> 15-HpETrE + 2 H+ in the cytosol. MAR01389, no gene assigned. PMID 10617998, 1329675.
- prostaglandin E1 <=> prostaglandin H1 in the cytosol. MAR01394 (EC 5.3.99.3), encoded by V3C99_018914. PMID 9732298, 9115911.
- GSH + prostaglandin A1 <=> S-(PGA1)-glutathione in the cytosol. MAR01398 (EC 2.5.1.18), encoded by V3C99_001285 or V3C99_002273 or V3C99_008196 or V3C99_010488 or V3C99_011365 or V3C99_011366 or V3C99_011368 or V3C99_011369 or V3C99_011370 or V3C99_011371 or V3C99_011372 or V3C99_018865. PMID 9755286.
- prostaglandin A1 <=> prostaglandin C1 in the cytosol. MAR01401 (EC 5.3.3.9), no gene assigned. PMID 234423.
- prostaglandin B1 <=> prostaglandin C1 in the cytosol. MAR01402 (EC 5.3.3.9), no gene assigned. PMID 234423.

Genes: V3C99_018914, V3C99_007878, V3C99_008196, V3C99_010488, V3C99_011365, V3C99_011366, V3C99_011368, V3C99_011369, V3C99_011370, V3C99_011371, V3C99_011372, V3C99_009992, V3C99_009994, V3C99_014798, V3C99_001285, V3C99_002273, V3C99_018865